MapMan bin: Coenzyme metabolism > coenzyme A biosynthesis > phosphopantothenoylcysteine synthetase
Species: Lupinus albus
Database: MapMan bin assignment (PLAZA 5.0)
Identifier: 7.4.3
Parent bin: Coenzyme metabolism > coenzyme A biosynthesis

Genes assigned to this bin (2):
- Lalb_Chr08g0241771
- Lalb_Chr11g0065591
